Glycogen biosynthesis in Pseudoxanthomonas composti

Class: Glycan biosynthesis. Proteins placed by automatic annotation (unreviewed entries).

Member: starch synthase (EC 2.4.1.21). Genes: glgA (EPA99_08170, A0A4Q1JWC2)
  [(1->4)-alpha-D-glucosyl](n) + ADP-alpha-D-glucose = [(1->4)-alpha-D-glucosyl](n+1) + ADP + H(+) [RHEA:18189]
Other members. Genes: glgB (EPA99_08175, A0A4Q1JWK5)
